Organism: Avicennia marina
Source: MapMan bin assignment (PLAZA 5.0)

Genes assigned to this bin (1):
- MSTRG.1931

MapMan bin: Protein homeostasis > proteolysis > serine-type peptidase activities > mitochondrion Clp-type protease complex > proteolytic component ClpP2
Identifier: 19.4.2.8.1
Parent bin: Protein homeostasis > proteolysis > serine-type peptidase activities > mitochondrion Clp-type protease complex
